L-arginine biosynthesis in Endobacter medicaginis

Class: Amino-acid biosynthesis. Proteins placed by automatic annotation (unreviewed entries).

Sub-pathway: N(2)-acetyl-L-ornithine from L-glutamate
Step 1 of 4: amino-acid N-acetyltransferase (EC 2.3.1.1); glutamate N-acetyltransferase (EC 2.3.1.35). Genes: argJ (FHR90_001488, A0A839UYG5)
  L-glutamate + acetyl-CoA = N-acetyl-L-glutamate + CoA + H(+) [RHEA:24292]
  N(2)-acetyl-L-ornithine + L-glutamate = N-acetyl-L-glutamate + L-ornithine [RHEA:15349]
Step 2 of 4: acetylglutamate kinase (EC 2.7.2.8). Genes: argB (FHR90_000624, A0A850NUL7)
  N-acetyl-L-glutamate + ATP = N-acetyl-L-glutamyl 5-phosphate + ADP [RHEA:14629]
Step 3 of 4: N-acetyl-gamma-glutamyl-phosphate reductase (EC 1.2.1.38). Genes: argC (FHR90_001319, A0A839UUP3)
  N-acetyl-L-glutamate 5-semialdehyde + phosphate + NADP(+) = N-acetyl-L-glutamyl 5-phosphate + NADPH + H(+) [RHEA:21588]
Step 4 of 4: acetylornithine transaminase (EC 2.6.1.11). Genes: argD (FHR90_001876, A0A839V0T8)
  N(2)-acetyl-L-ornithine + 2-oxoglutarate = N-acetyl-L-glutamate 5-semialdehyde + L-glutamate [RHEA:18049]

Sub-pathway: carbamoyl phosphate from bicarbonate
Step 1 of 1: carbamoyl-phosphate synthase (glutamine-hydrolyzing) (EC 6.3.5.5). Genes: carA (FHR90_002072, A0A839UWS2)
  hydrogencarbonate + L-glutamine + 2 ATP + H2O = carbamoyl phosphate + L-glutamate + 2 ADP + phosphate + 2 H(+) [RHEA:18633]
  L-glutamine + H2O = L-glutamate + NH4(+) [RHEA:15889]
Step 1 of 1: carbamoyl-phosphate synthase (glutamine-hydrolyzing) (EC 6.3.5.5); carbamoyl-phosphate synthase (ammonia) (EC 6.3.4.16). Genes: carB (FHR90_002074, A0A850NQ21)
  hydrogencarbonate + L-glutamine + 2 ATP + H2O = carbamoyl phosphate + L-glutamate + 2 ADP + phosphate + 2 H(+) [RHEA:18633]
  hydrogencarbonate + NH4(+) + 2 ATP = carbamoyl phosphate + 2 ADP + phosphate + 2 H(+) [RHEA:18029]

Sub-pathway: L-arginine from L-ornithine and carbamoyl phosphate
Step 2 of 3: argininosuccinate synthase (EC 6.3.4.5). Genes: argG (FHR90_001638, A0A850NHM5)
  L-citrulline + L-aspartate + ATP = 2-(N(omega)-L-arginino)succinate + AMP + diphosphate + H(+) [RHEA:10932]
Step 3 of 3: argininosuccinate lyase (EC 4.3.2.1). Genes: argH (FHR90_000304, A0A850NY60)
  2-(N(omega)-L-arginino)succinate = fumarate + L-arginine [RHEA:24020]
